RAET1E: predicted functional interactions
Reactome functional interaction network. Organism: Homo sapiens.

RAET1E has a predicted functional interaction (classifier score) with RAET1G (0.95), RAET1L (0.93), TNFSF9 (0.89), ULBP1 (0.89), ULBP2 (0.94), ULBP3 (0.98).